One subsystem of AGORA2 Bacteroides xylanisolvens ERR1022297, a genome-scale metabolic model of Bacteroides xylanisolvens ERR1022297, version 2.01: 12 reactions and 18 genes.

1. 3,4-Dihydroxy-2-butanone-4-phosphate synthase, EC 4.1.99.12
   D-ribulose 5-phosphate(2-) → 3,4-dihydroxy-2-butanone 4-phosphate + Formate + H+  (cytosol)
   Genes: (ERR1022297.contigs.RAST.CDS.2203 or ERR1022297.contigs.RAST.CDS.2666) and (ERR1022297.contigs.RAST.CDS.2666 or ERR1022297.contigs.RAST.CDS.2203)

2. riboflavin synthase, EC 2.5.1.9
   4-(1-D-Ribitylamino)-5-aminouracil + 3,4-dihydroxy-2-butanone 4-phosphate → 6,7-Dimethyl-8-(1-D-ribityl)lumazine + 2 H2O + phosphate  (cytosol)
   Genes: ERR1022297.contigs.RAST.CDS.2204 or ERR1022297.contigs.RAST.CDS.7213

3. riboflavin synthase, EC 2.5.1.9
   2 6,7-Dimethyl-8-(1-D-ribityl)lumazine → 4-(1-D-Ribitylamino)-5-aminouracil + Riboflavin  (cytosol)
   Genes: ERR1022297.contigs.RAST.CDS.2202 or ERR1022297.contigs.RAST.CDS.1984

4. Riboflavin Kinase, EC 2.7.1.26
   ATP + Riboflavin → ADP + FMN + H+  (cytosol)
   Genes: (ERR1022297.contigs.RAST.CDS.1800 or ERR1022297.contigs.RAST.CDS.5311) and (ERR1022297.contigs.RAST.CDS.1800 or ERR1022297.contigs.RAST.CDS.5311)

5. FMN Adenylyltransferase, EC 2.7.7.2
   ATP + FMN + H+ → FAD + Diphosphate  (cytosol)
   Genes: (ERR1022297.contigs.RAST.CDS.1800 or ERR1022297.contigs.RAST.CDS.5311) and (ERR1022297.contigs.RAST.CDS.1800 or ERR1022297.contigs.RAST.CDS.5311)

6. Ferroxidase, EC 1.16.3.1
   4 Fe2+ + 4 H+ + O2 → 4 Fe3+ + 2 H2O  (cytosol)
   Genes: ERR1022297.contigs.RAST.CDS.3176

7. GTP cyclohydrolase II, EC 3.5.4.25
   GTP + 3 H2O → 2,5-Diamino-6-hydroxy-4-(5-phosphoribosylamino)-pyrimidine + Formate + 2 H+ + Diphosphate  (cytosol)
   Genes: ERR1022297.contigs.RAST.CDS.2666 or ERR1022297.contigs.RAST.CDS.2203

8. diaminohydroxyphosphoribosylaminopyrimidine deaminase, EC 3.5.4.26
   2,5-Diamino-6-hydroxy-4-(5-phosphoribosylamino)-pyrimidine + H2O + H+ → 5-Amino-6-(5-phosphoribosylamino)uracil + Ammonium  (cytosol)
   Genes: (ERR1022297.contigs.RAST.CDS.2201 or ERR1022297.contigs.RAST.CDS.7106) and (ERR1022297.contigs.RAST.CDS.7106 or ERR1022297.contigs.RAST.CDS.2201)

9. 5-amino-6-(5-phosphoribosylamino)uracil reductase, EC 1.1.1.193
   5-Amino-6-(5-phosphoribosylamino)uracil + H+ + NADPH → 5-Amino-6-(5-phosphoribitylamino)uracil + NADP+  (cytosol)
   Genes: ERR1022297.contigs.RAST.CDS.7106 or ERR1022297.contigs.RAST.CDS.2201

10. pyrimidine phosphatase, EC 3.1.3.-
   5-Amino-6-(5-phosphoribitylamino)uracil + H2O → 4-(1-D-Ribitylamino)-5-aminouracil + phosphate  (cytosol)

11. GTP diphosphokinase, EC 2.7.6.5
   ATP + GTP → AMP + Guanosine 3-diphosphate 5-triphosphate + H+  (cytosol)
   Genes: (ERR1022297.contigs.RAST.CDS.4696 or ERR1022297.contigs.RAST.CDS.5930) or ERR1022297.contigs.RAST.CDS.4366 or ERR1022297.contigs.RAST.CDS.6324

12. 5-Nucleotidase (dTMP), EC 3.1.3.35, 3.1.3.5, 3.1.3.89
   H2O + NMN → phosphate + N-Ribosylnicotinamide  (cytosol)
   Genes: ERR1022297.contigs.RAST.CDS.5227 or ERR1022297.contigs.RAST.CDS.1050 or ERR1022297.contigs.RAST.CDS.5228

Genes: ERR1022297.contigs.RAST.CDS.7106, ERR1022297.contigs.RAST.CDS.2201, ERR1022297.contigs.RAST.CDS.2203, ERR1022297.contigs.RAST.CDS.2666, ERR1022297.contigs.RAST.CDS.3176, ERR1022297.contigs.RAST.CDS.1800, ERR1022297.contigs.RAST.CDS.5311, ERR1022297.contigs.RAST.CDS.4696, ERR1022297.contigs.RAST.CDS.5930, ERR1022297.contigs.RAST.CDS.4366, ERR1022297.contigs.RAST.CDS.6324, ERR1022297.contigs.RAST.CDS.5227, ERR1022297.contigs.RAST.CDS.1050, ERR1022297.contigs.RAST.CDS.5228, ERR1022297.contigs.RAST.CDS.2204, ERR1022297.contigs.RAST.CDS.7213, ERR1022297.contigs.RAST.CDS.2202, ERR1022297.contigs.RAST.CDS.1984

Subsystem: Vitamin B2 metabolism